Pathway: p53 signaling pathway - Budorcas taxicolor (takin)
KEGG pathway btax04115
Organism: Budorcas taxicolor (takin) (Eukaryotes > Animals > Mammals > Artiodactyla)
Genes are placed on KEGG's reference pathway by orthology. The organism may not use every step.
Class: Cellular Processes > Cell growth and death

p53 activation is induced by a number of stress signals, including DNA damage, oxidative stress and activated oncogenes. The p53 protein is employed as a transcriptional activator of p53-regulated genes. This results in three major outputs; cell cycle arrest, cellular senescence or apoptosis. Other p53-regulated gene functions communicate with adjacent cells, repair the damaged DNA or set up positive and negative feedback loops that enhance or attenuate the functions of the p53 protein and integrate these stress responses with other signal transduction pathways.

Interactions and regulation (reference wiring, genes placed by orthology):
- Key: -> activation, -| inhibition, => induced expression, =| repressed expression, --- binding, -+- dissociation, ..> indirect effect, -/- lost interaction, ... state change.
- ATM -> CHEK2/128071171 [CHEK2]; TP53/128049822 [TP53] (phosphorylation)
- CHEK2/128071171 [CHEK2] -> TP53/128049822 [TP53] (phosphorylation)
- TP53/128049822 [TP53] -> MDM2
- TP53/128049822 [TP53] => CDKN1A; SFN; RPRM; GADD45A/GADD45B/GADD45G; GTSE1/128043250 [GTSE1]; FAS; PIDD1; 128052079 [TNFRSF10A_B]/128052097 [TNFRSF10A_B]/128052227 [TNFRSF10A_B]; BAX; PMAIP1; TP53I3 group (TP53I3, EI24, 128071299 [TP53I3], 128068579 [EI24]); SHISA5; PERP; ZMAT3; SIAH1 group (SIAH1, 128070008 [SIAH1], 128070009 [SIAH1], 128070077 [SIAH1]); IGFBP3; SERPINE1; ADGRB1; CD82; THBS1; SERPINB5; DDB2; RRM2/RRM2B; SESN3/SESN2/128053125 [SESN1_3]; PTEN; TSC2; STEAP3; MDM2; COP1; RCHY1; CCNG1/CCNG2; PPM1D; TP73; SIVA1; AIFM2; ZNF385A
- SFN -| the complex of CDK1 + CCNB1/CCNB2/128066902 [CCNB1]
- CDKN1A -| the complex of CDK4/CDK6 + CCND1/CCND2/CCND3; the complex of CDK2 + CCNE2/CCNE1
- GADD45A/GADD45B/GADD45G -| the complex of CDK1 + CCNB1/CCNB2/128066902 [CCNB1]
- 128052079 [TNFRSF10A_B]/128052097 [TNFRSF10A_B]/128052227 [TNFRSF10A_B] ..> CASP8
- CASP8 -> CASP3
- SIVA1 -| BCL2L1/128059210 [BCL2L1]; BCL2
- BCL2 -| BAX
- BCL2L1/128059210 [BCL2L1] -| BAX
- SIAH1 group ..> 128046227 [CYC] group (128046227 [CYC], 128053843 [CYC], 128053924 [CYC], 128054019 [CYC], 128069489 [CYC])
- 128046227 [CYC] group -> CASP9
- CASP9 -> CASP3
- IGFBP3 -| IGF1
- ATR -> CHEK1; TP53/128049822 [TP53] (phosphorylation)
- CHEK1 -> TP53/128049822 [TP53] (phosphorylation)
- 128052529 [CDKN2A] -| MDM2
- BBC3 => TP53/128049822 [TP53]
- BID ..> 128046227 [CYC] group
- APAF1 -> CASP9
- MDM4 -> MDM2
- MDM4 -| TP53/128049822 [TP53]
- PPP1R13L -| TP53/128049822 [TP53]

Genes:
- 128043250: G-2 and S-phase expressed protein 1 [K10129]
- SFN (128043433): 14-3-3 protein sigma [K06644]
- RPRM (128043477): protein reprimo [K10128]
- TSC2 (128043920): tuberin isoform X1 [K07207]
- GADD45A (128044871): growth arrest and DNA damage-inducible protein GADD45 alpha [K04402]
- 128046227: cytochrome c [K08738]
- IGFBP3 (128046632): insulin-like growth factor-binding protein 3 [K10138]
- CDK6 (128046639): cyclin-dependent kinase 6 [K02091; EC 2.7.11.22]
- MDM2 (128047314): E3 ubiquitin-protein ligase Mdm2 [K06643; EC 2.3.2.27]
- CDK4 (128047322): cyclin-dependent kinase 4 [K02089; EC 2.7.11.22]
- CDK2 (128047622): cyclin-dependent kinase 2 isoform X1 [K02206; EC 2.7.11.22]
- AIFM2 (128047813): ferroptosis suppressor protein 1 [K22745]
- BID (128047923): BH3-interacting domain death agonist [K04726]
- APAF1 (128048021): apoptotic protease-activating factor 1 [K02084]
- IGF1 (128048032): insulin-like growth factor I [K05459]
- CDK1 (128048047): cyclin-dependent kinase 1 [K02087; EC 2.7.11.22, 2.7.11.23]
- CCND2 (128048410): G1/S-specific cyclin-D2 [K10151]
- GTSE1 (128048756): G2 and S phase-expressed protein 1 [K10129]
- ZNF385A (128048843): zinc finger protein 385A isoform X1 [K26543]
- RCHY1 (128049687): RING finger and CHY zinc finger domain-containing protein 1 [K10144; EC 2.3.2.27]
- CCNG2 (128049726): cyclin-G2 [K10146]
- 128049822: LOW QUALITY PROTEIN: cellular tumor antigen p53-like [K04451]
- CCNG1 (128050594): cyclin-G1 [K10145]
- GADD45B (128050874): growth arrest and DNA damage-inducible protein GADD45 beta [K04402]
- 128052079: tumor necrosis factor receptor superfamily member 10A/B [K04722]
- 128052097: tumor necrosis factor receptor superfamily member 10A/B [K04722]
- 128052227: tumor necrosis factor receptor superfamily member 10A/B [K04722]
- GADD45G (128052323): growth arrest and DNA damage-inducible protein GADD45 gamma [K04402]
- 128052529: cyclin-dependent kinase inhibitor 2A [K06621]
- ATR (128053092): serine/threonine-protein kinase ATR [K06640; EC 2.7.11.1]
- 128053125: sestrin 1/3 [K10141]
- PERP (128053500): p53 apoptosis effector related to PMP-22 [K10136]
- 128053843: cytochrome c [K08738]
- 128053924: cytochrome c [K08738]
- 128054019: cytochrome c [K08738]
- CCNB2 (128054390): G2/mitotic-specific cyclin-B2 [K21770]
- THBS1 (128054540): thrombospondin-1 isoform X1 [K16857]
- CCND3 (128055411): G1/S-specific cyclin-D3 [K10152]
- TP53I3 (128055725): quinone oxidoreductase PIG3 [K10133; EC 1.6.5.5]
- ZMAT3 (128056434): zinc finger matrin-type protein 3 [K10137]
- RRM2 (128056496): ribonucleoside-diphosphate reductase subunit M2 [K10808; EC 1.17.4.1]
- CDKN1A (128056953): cyclin-dependent kinase inhibitor 1 [K06625]
- BCL2L1 (128058470): bcl-2-like protein 1 [K04570]
- SHISA5 (128058518): protein shisa-5 [K10135]
- ADGRB1 (128059073): adhesion G protein-coupled receptor B1 [K04596]
- 128059210: LOW QUALITY PROTEIN: bcl-2-like protein 1 [K04570]
- CCNE2 (128059332): G1/S-specific cyclin-E2 [K06626]
- RRM2B (128059400): ribonucleoside-diphosphate reductase subunit M2 B [K10808; EC 1.17.4.1]
- DDB2 (128059803): DNA damage-binding protein 2 isoform X1 [K10140]
- CD82 (128060112): LOW QUALITY PROTEIN: CD82 antigen [K06509]
- ATM (128060504): serine-protein kinase ATM [K04728; EC 2.7.11.1]
- SESN3 (128060519): sestrin-3 [K10141]
- CASP9 (128061241): caspase-9 [K04399; EC 3.4.22.62]
- COP1 (128061360): E3 ubiquitin-protein ligase COP1 isoform X1 [K10143; EC 2.3.2.27]
- TP73 (128061379): tumor protein p73 [K10148]
- MDM4 (128061639): protein Mdm4 [K10127]
- GORAB (128061753): RAB6-interacting golgin [K19748]
- CHEK2 (128062388): serine/threonine-protein kinase Chk2 [K06641; EC 2.7.11.1]
- SIAH1 (128062992): E3 ubiquitin-protein ligase SIAH1 isoform X1 [K04506; EC 2.3.2.27]
- PPP1R13L (128063080): relA-associated inhibitor isoform X1 [K27356]
- CCNE1 (128063478): G1/S-specific cyclin-E1 [K06626]
- STEAP3 (128063806): metalloreductase STEAP3 [K10142; EC 1.16.1.-]
- BBC3 (128064189): bcl-2-binding component 3 [K10132]
- BAX (128064207): apoptosis regulator BAX [K02159]
- TP53 (128064672): cellular tumor antigen p53 [K04451]
- CASP8 (128064775): caspase-8 [K04398; EC 3.4.22.61]
- PPM1D (128065157): protein phosphatase 1D [K10147; EC 3.1.3.16]
- CCNB1 (128066149): G2/mitotic-specific cyclin-B1 [K05868]
- SIVA1 (128066860): apoptosis regulatory protein Siva [K22744]
- 128066902: G2\/mitotic-specific cyclin-B1-like [K05868]
- BCL2 (128067358): apoptosis regulator Bcl-2 isoform X1 [K02161]
- SERPINB5 (128067531): serpin B5 [K10139]
- PMAIP1 (128067549): phorbol-12-myristate-13-acetate-induced protein 1 [K10131]
- FAS (128067871): tumor necrosis factor receptor superfamily member 6 [K04390]
- PTEN (128068055): phosphatidylinositol 3,4,5-trisphosphate 3-phosphatase and dual-specificity protein phosphatase PTEN [K01110; EC 3.1.3.16, 3.1.3.48, 3.1.3.67]
- CASP3 (128068336): caspase-3 [K02187; EC 3.4.22.56]
- SESN2 (128068389): LOW QUALITY PROTEIN: sestrin-2 [K20394]
- 128068579: etoposide-induced 2.4 mRNA [K10134]
- EI24 (128068682): etoposide-induced protein 2.4 homolog [K10134]
- CHEK1 (128068939): LOW QUALITY PROTEIN: serine/threonine-protein kinase Chk1 [K02216; EC 2.7.11.1]
- PIDD1 (128068943): p53-induced death domain-containing protein 1 [K10130]
- CCND1 (128069030): G1/S-specific cyclin-D1 [K04503]
- SERPINE1 (128069199): plasminogen activator inhibitor 1 [K03982]
- 128069489: cytochrome c [K08738]
- 128070008: E3 ubiquitin-protein ligase SIAH1-like [K04506; EC 2.3.2.27]
- 128070009: E3 ubiquitin-protein ligase SIAH1-like [K04506; EC 2.3.2.27]
- 128070077: E3 ubiquitin-protein ligase SIAH1-like [K04506; EC 2.3.2.27]
- 128071171: serine\/threonine-protein kinase Chk2 [K06641; EC 2.7.11.1]
- 128071299: quinone oxidoreductase PIG3-like [K10133; EC 1.6.5.5]

Related pathways:
- Cell cycle; Apoptosis; Cellular senescence
